Purine metabolism - Intestinibacillus sp. NTUH-41-i26
KEGG pathway int00230
Organism: Intestinibacillus sp. NTUH-41-i26 (Prokaryotes > Bacteria > Clostridia > Intestinibacillus)
Projected from a reference pathway through KEGG orthologs, so not all of it need apply to this organism.
Class: Metabolism > Nucleotide metabolism

## Guanine ribonucleotide biosynthesis, IMP => GDP,GTP (module M00050, complete in this genome)
Step 1: IMP => Xanthosine 5'-phosphate. IMP + NAD+ + H2O <=> Xanthosine 5'-phosphate + NADH + H+ (R01130, EC 1.1.1.205). Catalysed by IMP dehydrogenase: RX717_10430.
Step 2: Xanthosine 5'-phosphate => GMP. ATP + Xanthosine 5'-phosphate + Ammonia <=> AMP + Diphosphate + GMP (R01230, EC 6.3.5.2). Catalysed by GMP synthase (glutamine-hydrolysing): guaA (RX717_08475). Alternatively: ATP + Xanthosine 5'-phosphate + L-Glutamine + H2O <=> AMP + Diphosphate + GMP + L-Glutamate (R01231, EC 6.3.5.2). Catalysed by GMP synthase (glutamine-hydrolysing): guaA.
Step 3: GMP <=> GDP. ATP + GMP <=> ADP + GDP (R00332, EC 2.7.4.8). Catalysed by guanylate kinase: gmk (RX717_02635).
Step 4: GDP <=> GTP. ATP + GDP <=> ADP + GTP (R00330, EC 2.7.4.6). Catalysed by nucleoside-diphosphate kinase: ndk (RX717_02450).

## Adenine ribonucleotide biosynthesis, IMP => ADP,ATP (module M00049, complete in this genome)
Step 1: IMP => N6-(1,2-Dicarboxyethyl)-AMP. GTP + IMP + L-Aspartate <=> GDP + Orthophosphate + N6-(1,2-Dicarboxyethyl)-AMP (R01135, EC 6.3.4.4). Catalysed by adenylosuccinate synthase: RX717_14790.
Step 2: N6-(1,2-Dicarboxyethyl)-AMP => AMP. N6-(1,2-Dicarboxyethyl)-AMP <=> Fumarate + AMP (R01083, EC 4.3.2.2). Catalysed by adenylosuccinate lyase: purB (RX717_02715).
Step 3: AMP <=> ADP. ATP + AMP <=> 2 ADP (R00127, EC 2.7.4.3). Catalysed by adenylate kinase: RX717_13445.
Step 4: ADP <=> ATP. ATP + NDP <=> ADP + Nucleoside triphosphate (R00331, EC 2.7.4.6). Catalysed by nucleoside-diphosphate kinase: ndk.

## De novo purine biosynthesis, PRPP + glutamine => IMP (module M00048, partly present)
Step 1: 5-Phospho-alpha-D-ribose 1-diphosphate + L-Glutamine => 5-Phosphoribosylamine. 5-Phosphoribosylamine + Diphosphate + L-Glutamate <=> L-Glutamine + 5-Phospho-alpha-D-ribose 1-diphosphate + H2O (R01072, EC 2.4.2.14). Catalysed by amidophosphoribosyltransferase: purF (RX717_04680), RX717_11465.
Step 2: 5-Phosphoribosylamine => 5'-Phosphoribosylglycinamide. ATP + 5-Phosphoribosylamine + Glycine <=> ADP + Orthophosphate + 5'-Phosphoribosylglycinamide (R04144, EC 6.3.4.13). Catalysed by phosphoribosylamine---glycine ligase: purD (RX717_11430).
Step 3: 5'-Phosphoribosylglycinamide => 5'-Phosphoribosyl-N-formylglycinamide. 10-Formyltetrahydrofolate + 5'-Phosphoribosylglycinamide <=> Tetrahydrofolate + 5'-Phosphoribosyl-N-formylglycinamide (R04325, EC 2.1.2.2). Catalysed by phosphoribosylglycinamide formyltransferase 1: purN (RX717_11455).
Step 4: 5'-Phosphoribosyl-N-formylglycinamide => 2-(Formamido)-N1-(5'-phosphoribosyl)acetamidine. ATP + 5'-Phosphoribosyl-N-formylglycinamide + L-Glutamine + H2O <=> ADP + Orthophosphate + 2-(Formamido)-N1-(5'-phosphoribosyl)acetamidine + L-Glutamate (R04463, EC 6.3.5.3). Catalysed by phosphoribosylformylglycinamidine synthase: RX717_06935.
Step 5: 2-(Formamido)-N1-(5'-phosphoribosyl)acetamidine => Aminoimidazole ribotide. ATP + 2-(Formamido)-N1-(5'-phosphoribosyl)acetamidine <=> ADP + Orthophosphate + Aminoimidazole ribotide (R04208, EC 6.3.3.1). Catalysed by phosphoribosylformylglycinamidine cyclo-ligase: purM (RX717_11460).
Step 6: Aminoimidazole ribotide => 5-Carboxyamino-1-(5-phospho-D-ribosyl)imidazole. Reaction R07404. No gene is listed for this step.
Step 7: 5-Carboxyamino-1-(5-phospho-D-ribosyl)imidazole <=> 1-(5-Phospho-D-ribosyl)-5-amino-4-imidazolecarboxylate (R07405, EC 5.4.99.18). Catalysed by 5-(carboxyamino)imidazole ribonucleotide mutase: purE (RX717_11475).
Step 8: 1-(5-Phospho-D-ribosyl)-5-amino-4-imidazolecarboxylate <=> 1-(5'-Phosphoribosyl)-5-amino-4-(N-succinocarboxamide)-imidazole. ATP + 1-(5-Phospho-D-ribosyl)-5-amino-4-imidazolecarboxylate + L-Aspartate <=> ADP + Orthophosphate + 1-(5'-Phosphoribosyl)-5-amino-4-(N-succinocarboxamide)-imidazole (R04591, EC 6.3.2.6). Catalysed by phosphoribosylaminoimidazole-succinocarboxamide synthase: RX717_11470.
Step 9: 1-(5'-Phosphoribosyl)-5-amino-4-(N-succinocarboxamide)-imidazole <=> 1-(5'-Phosphoribosyl)-5-amino-4-imidazolecarboxamide. 1-(5'-Phosphoribosyl)-5-amino-4-(N-succinocarboxamide)-imidazole <=> Fumarate + 1-(5'-Phosphoribosyl)-5-amino-4-imidazolecarboxamide (R04559, EC 4.3.2.2). Catalysed by adenylosuccinate lyase: purB.
Step 10: 1-(5'-Phosphoribosyl)-5-amino-4-imidazolecarboxamide => 1-(5'-Phosphoribosyl)-5-formamido-4-imidazolecarboxamide. 10-Formyltetrahydrofolate + 1-(5'-Phosphoribosyl)-5-amino-4-imidazolecarboxamide <=> Tetrahydrofolate + 1-(5'-Phosphoribosyl)-5-formamido-4-imidazolecarboxamide (R04560, EC 2.1.2.3). Catalysed by phosphoribosylaminoimidazolecarboxamide formyltransferase / IMP cyclohydrolase: RX717_11445.
Step 11: 1-(5'-Phosphoribosyl)-5-formamido-4-imidazolecarboxamide <=> IMP. IMP + H2O <=> 1-(5'-Phosphoribosyl)-5-formamido-4-imidazolecarboxamide (R01127, EC 3.5.4.10). Catalysed by phosphoribosylaminoimidazolecarboxamide formyltransferase / IMP cyclohydrolase: RX717_11445; IMP cyclohydrolase: RX717_11450.

## Adenine ribonucleotide degradation, AMP => Urate (module M00958, partly present)
Step 1: AMP => IMP. Reaction R00181. No gene is listed for this step.
Step 2: IMP => Inosine. IMP + H2O <=> Inosine + Orthophosphate (R01126, EC 3.1.3.5). Catalysed by 5'-nucleotidase: RX717_14200.
Step 3: From the substrate of step 1: AMP => Adenosine. AMP + H2O <=> Adenosine + Orthophosphate (R00183, EC 3.1.3.5). Catalysed by 5'-nucleotidase: RX717_14200.
Step 4: Adenosine => Inosine. Adenosine + H2O <=> Inosine + Ammonia (R01560, EC 3.5.4.4). Catalysed by purine-nucleoside/S-methyl-5'-thioadenosine phosphorylase / adenosine deaminase: RX717_15200.
Step 5: Inosine <=> Hypoxanthine. Inosine + Orthophosphate <=> Hypoxanthine + alpha-D-Ribose 1-phosphate (R01863, EC 2.4.2.1). Catalysed by purine-nucleoside phosphorylase: RX717_07395; purine-nucleoside/S-methyl-5'-thioadenosine phosphorylase / adenosine deaminase: RX717_15200.
Step 6: Hypoxanthine => Xanthine. Reaction R01768 or R01769. No gene is listed for this step.
Step 7: Xanthine => Urate. Reaction R02103 or R02107. No gene is listed for this step.

## Guanine ribonucleotide degradation, GMP => Urate (module M00959, partly present)
Step 1: GMP => Guanosine. GMP + H2O <=> Guanosine + Orthophosphate (R01227, EC 3.1.3.5). Catalysed by 5'-nucleotidase: RX717_14200.
Step 2: Guanosine <=> Guanine. Guanosine + Orthophosphate <=> Guanine + alpha-D-Ribose 1-phosphate (R02147, EC 2.4.2.1). Catalysed by purine-nucleoside phosphorylase: RX717_07395; purine-nucleoside/S-methyl-5'-thioadenosine phosphorylase / adenosine deaminase: RX717_15200.
Step 3: Guanine => Xanthine. Reaction R01676. No gene is listed for this step.
Step 4: Xanthine => Urate. Reaction R02103 or R02107. No gene is listed for this step.

## Further reactions
  D-Ribose 5-phosphate => 5-Phospho-alpha-D-ribose 1-diphosphate. ATP + D-Ribose 5-phosphate <=> AMP + 5-Phospho-alpha-D-ribose 1-diphosphate (R01049, EC 2.7.6.1). Catalysed by ribose-phosphate pyrophosphokinase: RX717_02525.
  1-(5'-Phosphoribosyl)-5-amino-4-imidazolecarboxamide <=> 5-Amino-4-imidazolecarboxyamide. 1-(5'-Phosphoribosyl)-5-amino-4-imidazolecarboxamide + Diphosphate <=> 5-Amino-4-imidazolecarboxyamide + 5-Phospho-alpha-D-ribose 1-diphosphate (R04378, EC 2.4.2.7). Catalysed by adenine phosphoribosyltransferase: RX717_12355.
  Hypoxanthine => IMP. IMP + Diphosphate <=> Hypoxanthine + 5-Phospho-alpha-D-ribose 1-diphosphate (R01132, EC 2.4.2.8). Catalysed by hypoxanthine phosphoribosyltransferase: hpt (RX717_08130).
  Adenine <=> Deoxyadenosine. Deoxyadenosine + Orthophosphate <=> Adenine + 2-Deoxy-D-ribose 1-phosphate (R02557, EC 2.4.2.1). Catalysed by purine-nucleoside phosphorylase: RX717_07395.
  dAMP <=> dADP. ATP + dAMP <=> ADP + dADP (R01547, EC 2.7.4.3). Catalysed by adenylate kinase: RX717_13445.
  dADP <=> dATP. ATP + dADP <=> ADP + dATP (R01137, EC 2.7.4.6). Catalysed by nucleoside-diphosphate kinase: ndk.
  dAMP <=> Deoxyadenosine. dAMP + H2O <=> Deoxyadenosine + Orthophosphate (R02088, EC 3.1.3.5). Catalysed by 5'-nucleotidase: RX717_14200.
  Deoxyinosine <=> Hypoxanthine. Deoxyinosine + Orthophosphate <=> Hypoxanthine + 2-Deoxy-D-ribose 1-phosphate (R02748, EC 2.4.2.1). Catalysed by purine-nucleoside phosphorylase: RX717_07395.
  AMP <=> Adenine. AMP + Diphosphate <=> Adenine + 5-Phospho-alpha-D-ribose 1-diphosphate (R00190, EC 2.4.2.7). Catalysed by adenine phosphoribosyltransferase: RX717_12355.
  Adenosine <=> Adenine. Adenosine + Orthophosphate <=> Adenine + alpha-D-Ribose 1-phosphate (R01561, EC 2.4.2.1). Catalysed by purine-nucleoside phosphorylase: RX717_07395; purine-nucleoside/S-methyl-5'-thioadenosine phosphorylase / adenosine deaminase: RX717_15200.
  Xanthine => Xanthosine 5'-phosphate. Xanthosine 5'-phosphate + Diphosphate <=> Xanthine + 5-Phospho-alpha-D-ribose 1-diphosphate (R02142, EC 2.4.2.8). Catalysed by hypoxanthine phosphoribosyltransferase: hpt.
  Xanthosine 5'-phosphate => Xanthosine. Xanthosine 5'-phosphate + H2O <=> Xanthosine + Orthophosphate (R02719, EC 3.1.3.5). Catalysed by 5'-nucleotidase: RX717_14200.
  Xanthosine <=> Xanthine. Xanthosine + Orthophosphate <=> Xanthine + alpha-D-Ribose 1-phosphate (R02297, EC 2.4.2.1). Catalysed by purine-nucleoside phosphorylase: RX717_07395.
  ATP => AMP. ATP + H2O <=> AMP + Diphosphate (R00087, EC 3.6.1.9). Catalysed by nucleoside triphosphate diphosphatase: mazG (RX717_09650).
  ATP => dATP. ATP + Formate <=> dATP + CO2 + H2O (R11634, EC 1.1.98.6). Catalysed by ribonucleoside-triphosphate reductase (formate): nrdD (RX717_07730), RX717_11205.
  Guanine => GMP. GMP + Diphosphate <=> Guanine + 5-Phospho-alpha-D-ribose 1-diphosphate (R01229, EC 2.4.2.8). Catalysed by hypoxanthine phosphoribosyltransferase: hpt.
  dGDP <=> dGTP. ATP + dGDP <=> ADP + dGTP (R01857, EC 2.7.4.6). Catalysed by nucleoside-diphosphate kinase: ndk.
  dGTP => dGMP. dGTP + H2O <=> dGMP + Diphosphate (R01855, EC 3.6.1.-). Catalysed by XTP/dITP diphosphohydrolase: rdgB (RX717_05880).
  dGMP <=> Deoxyguanosine. dGMP + H2O <=> Deoxyguanosine + Orthophosphate (R01968, EC 3.1.3.5). Catalysed by 5'-nucleotidase: RX717_14200.
  dGMP <=> dGDP. ATP + dGMP <=> ADP + dGDP (R02090, EC 2.7.4.8). Catalysed by guanylate kinase: gmk.
  N6-Succino-2-amino-2'-deoxyadenylate => dZMP. N6-Succino-2-amino-2'-deoxyadenylate <=> dZMP + Fumarate (R12851, EC 4.3.2.2). Catalysed by adenylosuccinate lyase: purB.
  dZMP => dZDP. dZMP + ATP <=> dZDP + ADP (R12852, EC 2.7.4.8). Catalysed by guanylate kinase: gmk.
  dZDP => dZTP. dZDP + ATP <=> dZTP + ADP (R12853, EC 2.7.4.6). Catalysed by nucleoside-diphosphate kinase: ndk.
  Deoxyguanosine <=> Guanine. Deoxyguanosine + Orthophosphate <=> Guanine + 2-Deoxy-D-ribose 1-phosphate (R01969, EC 2.4.2.1). Catalysed by purine-nucleoside phosphorylase: RX717_07395.
  dGTP => Deoxyguanosine. dGTP + H2O <=> Deoxyguanosine + Triphosphate (R01856, EC 3.1.5.1). Catalysed by dGTPase: RX717_10385.
  GTP => GMP. GTP + H2O <=> GMP + Diphosphate (R00426, EC 3.6.1.9). Catalysed by nucleoside triphosphate diphosphatase: mazG.
  GTP => Guanosine 3'-diphosphate 5'-triphosphate. ATP + GTP <=> AMP + Guanosine 3'-diphosphate 5'-triphosphate (R00429, EC 2.7.6.5). Catalysed by GTP diphosphokinase / guanosine-3',5'-bis(diphosphate) 3'-diphosphatase: RX717_09685; GTP pyrophosphokinase: RX717_11655.
  Guanosine 3',5'-bis(diphosphate) <=> GDP. Guanosine 3',5'-bis(diphosphate) + H2O <=> GDP + Diphosphate (R00336, EC 3.1.7.2). Catalysed by GTP diphosphokinase / guanosine-3',5'-bis(diphosphate) 3'-diphosphatase: RX717_09685.
  GTP => dGTP. GTP + Formate <=> dGTP + CO2 + H2O (R11633, EC 1.1.98.6). Catalysed by ribonucleoside-triphosphate reductase (formate): nrdD, RX717_11205.
  IDP <=> ITP. ATP + IDP <=> ADP + ITP (R00722, EC 2.7.4.6). Catalysed by nucleoside-diphosphate kinase: ndk.
  ITP => IMP. ITP + H2O <=> IMP + Diphosphate (R00720, EC 3.6.1.66). Catalysed by XTP/dITP diphosphohydrolase: rdgB; nucleoside triphosphate diphosphatase: mazG.
  ADP-ribose => D-Ribose 5-phosphate. ADP-ribose + H2O <=> AMP + D-Ribose 5-phosphate (R01054, EC 3.6.1.13, 3.6.1.-). Catalysed by ADP-ribose diphosphatase: RX717_14730.
  alpha-D-Ribose 1-phosphate <=> D-Ribose 5-phosphate (R01057, EC 5.4.2.2). Catalysed by phosphoglucomutase: RX717_00345.
  XTP => Xanthosine 5'-phosphate. XTP + H2O <=> Xanthosine 5'-phosphate + Diphosphate (R02720, EC 3.6.1.66). Catalysed by XTP/dITP diphosphohydrolase: rdgB.
  dIDP <=> dITP. ATP + dIDP <=> ADP + dITP (R03530, EC 2.7.4.6). Catalysed by nucleoside-diphosphate kinase: ndk.
  dITP => 2'-Deoxyinosine 5'-phosphate. dITP + H2O <=> 2'-Deoxyinosine 5'-phosphate + Diphosphate (R03531, EC 3.6.1.66). Catalysed by XTP/dITP diphosphohydrolase: rdgB.
  2',3'-Cyclic AMP => 3'-AMP. 2',3'-Cyclic AMP + H2O <=> 3'-AMP (R03537, EC 3.1.4.16). Catalysed by 2',3'-cyclic-nucleotide 2'-phosphodiesterase: RX717_02535.
  2',3'-Cyclic GMP => Guanosine 3'-phosphate. 2',3'-Cyclic GMP + H2O <=> Guanosine 3'-phosphate (R05135, EC 3.1.4.16). Catalysed by 2',3'-cyclic-nucleotide 2'-phosphodiesterase: RX717_02535.

## Modules complete in this genome
  Adenine ribonucleotide biosynthesis, IMP => ADP,ATP (M00049)
  Guanine ribonucleotide biosynthesis, IMP => GDP,GTP (M00050)
  PRPP biosynthesis, ribose-5P => PRPP (M00005)
